Protein lipoylation via endogenous pathway in Mycobacterium europaeum

Class: Protein modification. Proteins placed by automatic annotation (unreviewed entries).

Sub-pathway: protein N(6)-(lipoyl)lysine from octanoyl-[acyl-carrier-protein]
Step 1 of 2: lipoyl(octanoyl) transferase (EC 2.3.1.181). Genes: lipB (BN000_03853, A0A0U1DKN7)
  octanoyl-[ACP] + L-lysyl-[protein] = N(6)-octanoyl-L-lysyl-[protein] + holo-[ACP] + H(+) [RHEA:17665]
Step 2 of 2: lipoyl synthase (EC 2.8.1.8). Genes: lipA (BN000_03854, A0A0U1DM00)
  [[Fe-S] cluster scaffold protein carrying a second [4Fe-4S](2+) cluster] + N(6)-octanoyl-L-lysyl-[protein] + 2 oxidized [2Fe-2S]-[ferredoxin] + 2 S-adenosyl-L-methionine + 4 H(+) = [[Fe-S] cluster scaffold protein] + N(6)-[(R)-dihydrolipoyl]-L-lysyl-[protein] + 4 Fe(3+) + 2 hydrogen sulfide + 2 5'-deoxyadenosine + 2 L-methionine + 2 reduced [2Fe-2S]-[ferredoxin] [RHEA:16585]
